Csa07g052630 targets
Camelina sativa, PlantRegMap

Method: promoter motif matches that lie in conserved elements or pass the FunTFBS conservation filter

Targets with a functional binding site (FunTFBS) (85):
Csa01g010870 Csa01g028300 Csa01g031880 Csa02g021830 Csa02g054760 Csa02g075280 Csa03g005380 Csa03g007380 Csa03g062630 Csa04g039220 Csa04g039230 Csa04g046490 Csa04g047360 Csa04g051310 Csa04g059420 Csa04g065490 Csa05g002440 Csa05g004460 Csa05g009530 Csa05g016000 Csa05g024370 Csa05g075160 Csa05g078450 Csa05g080150 Csa05g080170
Csa05g085630 Csa06g006900 Csa06g027700 Csa06g027710 Csa06g038840 Csa06g040440 Csa06g047260 Csa07g030420 Csa07g032320 Csa07g043020 Csa07g065290 Csa08g002370 Csa08g059740 Csa09g032910 Csa09g058060 Csa09g061470 Csa09g071320 Csa09g075980 Csa09g078400 Csa09g096880 Csa09g098630 Csa10g020840 Csa10g042450 Csa11g006650 Csa11g058800
Csa11g059930 Csa11g091140 Csa12g001840 Csa12g004730 Csa13g003750 Csa13g010500 Csa13g017340 Csa13g031570 Csa13g036600 Csa13g041710 Csa13g041730 Csa14g027710 Csa14g053200 Csa15g003550 Csa15g012510 Csa15g014450 Csa16g026810 Csa16g032430 Csa16g035910 Csa16g037700 Csa16g048170 Csa17g008040 Csa17g029390 Csa17g047200 Csa17g091810
Csa18g005110 Csa18g030600 Csa18g033250 Csa18g033260 Csa18g040100 Csa19g031680 Csa19g046180 Csa19g056180 Csa20g021060 Csa20g026040
